Organism: Nocardioides thalensis. Proteins placed by automatic annotation (unreviewed entries).

Sub-pathway: L-serine from 3-phospho-D-glycerate
Step 1 of 3: phosphoglycerate dehydrogenase (EC 1.1.1.95); 2-oxoglutarate reductase (EC 1.1.1.399). Genes: HNR19_001368 (A0A853BXL4)
  (2R)-3-phosphoglycerate + NAD(+) = 3-phosphooxypyruvate + NADH + H(+) [RHEA:12641]
  (R)-2-hydroxyglutarate + NAD(+) = 2-oxoglutarate + NADH + H(+) [RHEA:49612]
Step 2 of 3: phosphoserine transaminase (EC 2.6.1.52). Genes: serC (HNR19_000444, A0A853BYB2)
  O-phospho-L-serine + 2-oxoglutarate = 3-phosphooxypyruvate + L-glutamate [RHEA:14329]
  4-(phosphooxy)-L-threonine + 2-oxoglutarate = (R)-3-hydroxy-2-oxo-4-phosphooxybutanoate + L-glutamate [RHEA:16573]
Step 3 of 3: phosphoserine phosphatase (EC 3.1.3.3). Genes: HNR19_002014 (A0A853C2S6)
  O-phospho-D-serine + H2O = D-serine + phosphate [RHEA:24873]
  O-phospho-L-serine + H2O = L-serine + phosphate [RHEA:21208]

Pathway: L-serine biosynthesis (amino-acid biosynthesis) in Nocardioides thalensis.
